Organism: Camelina sativa

Inferred computationally, by protein orthology, from the curated rice pathway; names of forms and residue numbers follow that pathway's proteins.

Steps (the source gives no order):

1. D-ononitol+galactinol->D-galactosylononitol+myo-inositol
Inputs: D-ononitol + galactinol
Outputs: D-galactosylononitol + myo-inositol
Compartment: cytosol
Where:
  galactinol = alpha-D-galactosyl-(1->3)-1D-myo-inositol

2. D-pinitol+galactinol->galactopinitol A+myo-inositol
Inputs: D-pinitol + galactinol
Outputs: galactopinitol A + myo-inositol
Compartment: cytosol
Enzyme or catalyst: galactosyltransferase family, hexosyltransferase activity (EC 2.4.1)
Where:
  galactosyltransferase family = any of Homologues of galactosyltransferase family protein (LOC_OS06G07905.1), Homologues of galactosyltransferase (LOC_OS02G35870.1), Homologues of galactosyltransferase family protein (LOC_OS08G03670.1)
  Homologues of galactosyltransferase family protein (LOC_OS06G07905.1) = any of LOC104713994, Csa12g013910, Csa07g055330, Csa10g010370, Csa11g011180, Csa16g046900
  Homologues of galactosyltransferase (LOC_OS02G35870.1) = any of LOC104756545, LOC104751677, LOC104713457, Csa14g027230, Csa07g050490, Csa03g025890
  Homologues of galactosyltransferase family protein (LOC_OS08G03670.1) = any of LOC104731454, Csa10g022440, Csa11g025460

Members (15): Csa03g025890, Csa07g050490, Csa07g055330, Csa10g010370, Csa10g022440, Csa11g011180, Csa11g025460, Csa12g013910, Csa14g027230, Csa16g046900, LOC104713457, LOC104713994, LOC104731454, LOC104751677, LOC104756545

These steps make up the pathway: Galactosylcyclitol biosynthesis
Plant Reactome R-CST-1119341; GO: carbohydrate derivative biosynthetic process (GO:1901137)

Part of: Secondary metabolism